A KEGG organism pathway
Organism: Natronobacterium lacisalsi (Prokaryotes > Archaea > Methanobacteriota > Natronobacterium)
Genes are placed on KEGG's reference pathway by orthology. The organism may not use every step.

## Genes
CHINAEXTREME01330: anthranilate synthase component I [K01657; EC 4.1.3.27]
CHINAEXTREME14600: anthranilate synthase component I [K01657; EC 4.1.3.27]
CHINAEXTREME01335: anthranilate synthase component I [K01658; EC 4.1.3.27]
CHINAEXTREME14605: glutamine amidotransferase [K01658; EC 4.1.3.27]
CHINAEXTREME10245: ABC transporter substrate-binding protein [K02055]
CHINAEXTREME08875: sulfate ABC transporter substrate-binding protein [K02055]
CHINAEXTREME08865: sulfate ABC transporter permease [K02053]
CHINAEXTREME08870: sulfate ABC transporter permease [K02053]
CHINAEXTREME10255: ABC transporter permease [K02053, K02054]
CHINAEXTREME08860: ABC transporter ATP-binding protein [K02052]
CHINAEXTREME02495: branched-chain amino acid ABC transporter substrate-binding protein [K01999]
CHINAEXTREME15605: branched-chain amino acid ABC transporter substrate-binding protein [K01999]
CHINAEXTREME07910: ABC transporter substrate-binding protein [K01999]
CHINAEXTREME01425: ABC transporter substrate-binding protein [K01999]
CHINAEXTREME07920: ABC transporter substrate-binding protein [K01999]
CHINAEXTREME05010: ABC transporter substrate-binding protein [K01999]
CHINAEXTREME06630: ABC transporter substrate-binding protein [K01999]
CHINAEXTREME02500: branched-chain amino acid ABC transporter permease [K01997, K01998]
CHINAEXTREME04990: branched-chain amino acid ABC transporter permease [K01997]
CHINAEXTREME15620: branched-chain amino acid ABC transporter permease [K01997]
CHINAEXTREME04995: branched-chain amino acid ABC transporter permease [K01998]
CHINAEXTREME15625: branched-chain amino acid ABC transporter permease [K01998]
CHINAEXTREME02505: ABC transporter ATP-binding protein [K01995]
CHINAEXTREME15610: ABC transporter ATP-binding protein [K01995]
CHINAEXTREME05000: ABC transporter ATP-binding protein [K01995]
CHINAEXTREME02510: ABC transporter ATP-binding protein [K01996]
CHINAEXTREME05005: ABC transporter ATP-binding protein [K01996]
CHINAEXTREME15615: ABC transporter ATP-binding protein [K01996]
CHINAEXTREME02440: MBL fold metallo-hydrolase [K13075; EC 3.1.1.81]
CHINAEXTREME02430: long-chain fatty acid--CoA ligase [K01897; EC 6.2.1.3]
CHINAEXTREME02435: long-chain fatty acid--CoA ligase [K01897; EC 6.2.1.3]
CHINAEXTREME04055: ABC transporter substrate-binding protein [K02035]
CHINAEXTREME04020: ABC transporter substrate-binding protein [K02035]
CHINAEXTREME14860: ABC transporter substrate-binding protein [K02035]
CHINAEXTREME14035: peptide ABC transporter substrate-binding protein [K02035]
CHINAEXTREME17495: ABC transporter substrate-binding protein [K02035]
CHINAEXTREME17505: ABC transporter substrate-binding protein [K02035]
CHINAEXTREME04060: ABC transporter permease [K02033]
CHINAEXTREME04025: peptide ABC transporter permease [K02033]
CHINAEXTREME14040: peptide ABC transporter permease [K02033]
CHINAEXTREME19630: ABC transporter permease [K02033]
CHINAEXTREME19670: peptide ABC transporter permease [K02033]
CHINAEXTREME04030: peptide ABC transporter permease [K02034]
CHINAEXTREME04065: ABC transporter permease [K02034]
CHINAEXTREME14045: peptide ABC transporter permease [K02034]
CHINAEXTREME19635: ABC transporter permease [K02034]
CHINAEXTREME19665: peptide ABC transporter permease [K02034]
CHINAEXTREME04035: dipeptide/oligopeptide/nickel ABC transporter ATP-binding protein [K02031]
CHINAEXTREME04070: ABC transporter ATP-binding protein [K02031]
CHINAEXTREME14050: ABC transporter ATP-binding protein [K02031]
CHINAEXTREME19640: ABC transporter ATP-binding protein [K02031]
CHINAEXTREME19660: ABC transporter ATP-binding protein [K02031]
CHINAEXTREME14055: ABC transporter ATP-binding protein [K02032]
CHINAEXTREME04040: ABC transporter ATP-binding protein [K02032]
CHINAEXTREME19655: peptide ABC transporter ATP-binding protein [K02032]
CHINAEXTREME10750: peptidase S8 [K14645; EC 3.4.21.-]
CHINAEXTREME10755: peptidase S8 [K14645; EC 3.4.21.-]
CHINAEXTREME13815: preprotein translocase subunit SecY [K03076]
CHINAEXTREME05015: signal recognition particle-docking protein FtsY [K03110]
CHINAEXTREME04800: signal recognition particle protein [K03106; EC 3.6.5.4]
CHINAEXTREME09410: peptidase S8/S53 subtilisin kexin sedolisin [K20486; EC 3.4.21.-]

## Compounds on the reference map, across all species
Oxygen; Orthophosphate; Sulfate; Succinate semialdehyde; 4-Aminobutanoate; L-Noradrenaline; L-Adrenaline; L-Fucose; N-Butyryl-L-homoserine lactone; N-(3-Oxooctanoyl)homoserine lactone; N-Heptanoylhomoserine lactone; N-(3-Hydroxy-7-cis-tetradecenoyl)homoserine lactone; 2-Heptyl-3-hydroxy-quinolone; AI-2; 3',5'-Cyclic diGMP; CAI-1; N-Acyl-L-homoserine lactone; cis-11-Methyl-2-dodecenoic acid; 2-Heptyl-4(1H)-quinolone; N-(4-Coumaroyl)-L-homoserine lactone; (4S)-4-Hydroxy-5-phosphooxypentane-2,3-dione; N-(3-Hydroxybutanoyl)-L-homoserine lactone; N-Hexanoyl-L-homoserine lactone; N-(3-Oxohexanoyl)-L-homoserine lactone; N-Octanoyl-L-homoserine lactone; N-3-Hydroxyoctanoyl-L-homoserine lactone; N-3-Oxo-dodecanoyl-L-homoserine lactone; cis-2-Dodecenoic acid; AIP-1; CSP; CSP; Blp; SHP2; SHP3; cCF10; iCF10; cAD1; iAD1; ComX pheromone; PhrA pentapeptide; PhrC pentapeptide; PhrE pentapeptide; PhrF pentapeptide; PhrG pentapeptide; PhrH pentapeptide; PhrK pentapeptide; NprX peptide; PapR peptide; AIP-2; AIP-3; AIP-4; AgrD peptide; AgrD1 peptide; GBAP; R-THMF

This pathway is Quorum sensing - Natronobacterium lacisalsi.
KEGG pathway hlc02024
Class: Cellular Processes > Cellular community - prokaryotes

Quorum sensing (QS) is a regulatory system that allows bacteria to share information about cell density and adjust gene expression accordingly. All QS bacteria produce and release chemical signal molecules called autoinducers (AIs) that increase in concentration as a function of cell density. The most commonly studied AIs belong to one of the following three categories: acylated homoserine lactones, also referred to as AI-1, used by Gram-negative bacteria; peptide signals, used by Gram-positive bacteria; and AI-2, used by both Gram-negative and Gram-positive bacteria. QS can be divided into at least 4 steps: production of AIs by the bacterial cell; release of AIs, either actively or passively, into the surrounding environment; recognition of AIs by specific receptors; and leading to changes in gene regulation once they exceed a threshold concentration. The processes controlled by QS include virulence, competence, conjugation, antibiotic production, motility, sporulation, and biofilm formation.
